Pathway: Sulfur relay system - Spirosoma linguale
KEGG pathway sli04122
Organism: Spirosoma linguale (Prokaryotes > Bacteria > Bacteroidota > Spirosoma)
Projected from a reference pathway through KEGG orthologs, so not all of it need apply to this organism.
Class: Genetic Information Processing > Folding, sorting and degradation

Ubiquitin and ubiquitin-like proteins (Ubls) are signalling messengers that control many cellular functions, such as cell proliferation, apoptosis, and DNA repair. It is suggested that Ub-protein modification evolved from prokaryotic sulfurtransfer systems. Molybdenum cofactor (Moco) and thiamin are sulfur-containing cofactors whose biosynthesis includes a key sulfur transfer step that uses unique sulfur carrier proteins, MoaD and ThiS. Ubiquitin, MoaD, and ThiS are all structurally related proteins whose C-termini are activated through adenylation by homologous E1-like enzymes. s2T biosynthesis may share similar chemistry with Moco and thiamin synthesis. In Saccharomyces cerevisiae, Urm1 and Uba4 function as part of a ubl protein conjugation system, though they have sequence homology to bacterial sulfur-transfer enzymes and the ability to function in sulfur transfer.

Interactions and regulation (reference wiring, genes placed by orthology)
- Key: -> activation, -| inhibition, => induced expression, =| repressed expression, --- binding, -+- dissociation, ..> indirect effect, -/- lost interaction, ... state change.
- Slin_1497 [iscS]/Slin_4051 [iscS]/Slin_4680 [iscS] -> Slin_3463 [moeZR]/Slin_6576 [moeZR]

Genes
- Slin_1497: Cysteine desulfurase [K04487; EC 2.8.1.7]
- Slin_4051: Cysteine desulfurase [K04487; EC 2.8.1.7]
- Slin_4680: Cysteine desulfurase [K04487; EC 2.8.1.7]
- Slin_0814: tRNA(5-methylaminomethyl-2-thiouridylate)-methyl transferase [K00566; EC 2.8.1.13]
- Slin_4668: molybdenum cofactor biosynthesis protein A [K03639; EC 4.1.99.22]
- Slin_3463: UBA/THIF-type NAD/FAD binding protein [K21147; EC 2.7.7.80, 2.7.7.-, 2.8.1.11, 2.8.1.-]
- Slin_6576: UBA/THIF-type NAD/FAD binding protein [K21147; EC 2.7.7.80, 2.7.7.-, 2.8.1.11, 2.8.1.-]
- Slin_2809: molybdenum cofactor biosynthesis protein C [K03637; EC 4.6.1.17]
- Slin_5694: molybdenum cofactor synthesis domain protein [K03831; EC 2.7.7.75]
- Slin_6572: thiamine biosynthesis protein ThiS [K03154]
